Gut microbiome atlas model msp_0940: Reactions with no subsystem (part 1 of 2)
Organism: unclassified Eggerthella (metagenomic species pangenome msp_0940)
349 reactions.

1. Triphosphate phosphohydrolase, EC 3.6.1.25, 3.6.1.1
   Phosphate + PPi -> H2O + Triphosphate  (cytosol)

2. ATP:polyphosphate phosphotransferase, EC 2.7.4.1
   ADP + H+ + Triphosphate -> ATP + PPi  (cytosol)

3. adenylate kinase (Inorganic triphosphate), EC 2.7.4.3
   AMP + H+ + Triphosphate <-> ADP + PPi  (cytosol)

4. Adenosine 3',5'-bisphosphate 3'(2')-phosphohydrolase, EC 3.1.3.7
   H2O + Adenosine 3-5-bisphosphate -> Phosphate + AMP + H+  (cytosol)

5. S-Adenosyl-L-homocysteine aminohydrolase, EC 3.5.4.28
   NH3 + S-Inosyl-L-homocysteine -> H2O + S-Adenosyl-homocysteine + H+  (cytosol)

6. uroporphyrinogen methyltransferase, EC 2.1.1.107
   2 S-Adenosyl-L-methionine + UroporphyrinogenIII <-> 2 S-Adenosyl-homocysteine + 4 H+ + Sirohydrochlorin  (cytosol)

7. sirohydrochlorin ferrochelatase
   Fe2+ + Sirohydrochlorin <-> 2 H+ + Siroheme  (cytosol)

8. Biomass_Bacteria
   54.613 H2O + 59.98 ATP + 0.001787 NAD + 4.5e-05 NADH + 0.000335 NADPH + 0.000112 NADP + 0.000168 CoA + 0.01128 NH3 + 0.000223 FAD + 0.000223 Pyridoxal phosphate + 0.000223 S-Adenosyl-L-methionine + 0.000279 Acetyl-CoA + 0.2557 L-Glutamate + 0.000223 Heme + 0.003008 Mn2+ + 0.5953 Glycine + 0.003008 Zn2+ + 0.4991 L-Alanine + 0.2091 GTP + 0.3334 L-Lysine + 0.2342 L-Aspartate + 0.000223 GSH + 0.00376 Sulfate + 0.2874 L-Arginine + 0.1298 CTP + 0.2557 L-Glutamine + 0.2097 L-Serine + 0.000223 TPP + 0.003008 Cu2+ + 0.1493 L-Methionine + 0.1401 UTP + 0.004512 Ca2+ + 0.05523 L-Tryptophan + 0.18 L-Phenylalanine + 0.134 L-Tyrosine + 3.1e-05 Malonyl-CoA + 9.8e-05 Succinyl-CoA + 0.08899 L-Cysteine + 0.000223 Tetrahydrofolate + 0.004512 Cl- + 0.4378 L-Leucine + 0.02481 dATP + 0.03327 Putrescine + 0.0921 L-Histidine + 0.000223 5-10-Methylenetetrahydrofolate + 0.2148 L-Proline + 0.2342 L-Asparagine + 0.003008 Co2+ + 0.4119 L-Valine + 0.2465 L-Threonine + 0.000223 10-Formyltetrahydrofolate + 0.000223 Chorismate + 0.000223 Riboflavin + 0.02561 dGTP + 0.007519 Mg + 0.006744 Spermidine + 0.2823 L-Isoleucine + 0.000223 5-Methyltetrahydrofolate + 0.02561 dCTP + 0.02481 TTP + 0.000223 Siroheme + 5.5e-05 Bactoprenyl diphosphate + 0.006767 Fe2+ + 0.006767 fe3 + 0.001345 two linked disacharide tripeptide murein units (uncrosslinked, middle of chain) + 0.000605 two disacharide linked murein units, tripeptide crosslinked tetrapeptide (A2pm->D-ala) (middle of chain) + 0.005381 two linked disacharide tetrapeptide murein units (uncrosslinked, middle of chain) + 0.005448 two disacharide linked murein units, tetrapeptide corsslinked tetrapeptide (A2pm->D-ala) (middle of chain) + 0.000673 three disacharide linked murein units (tetrapeptide crosslinked tetrapeptide (A2pm->D-ala) & tetrapeptide corsslinked tetrapeptide (A2pm->D-ala)) (middle of chain) -> 59.81 ADP + 58.8062 Phosphate + 0.7498 PPi + 59.81 H+ + Biomass  (cytosol)

9. D-Glucose-6-phosphate ketol-isomerase, EC 5.3.1.9
   D-glucose-6-phosphate <-> D-fructose-6-phosphate  (cytosol)

10. Glycerophosphodiester glycerophosphohydrolase, EC 3.1.4.46
   H2O + Glycerophosphodiester -> Alcohol + Glycerol-3-phosphate  (cytosol)

11. G3POA_BS, EC 2.3.1.15
   Glycerol-3-phosphate + 0.1 Palmitoyl-CoA + 0.03 strcoa + 0.03 Myristoyl-CoA + 0.07 fa11coa + 0.17 fa12coa + 0.01 fa1coa + 0.2 fa3coa + 0.34 fa4coa + 0.05 fa6coa <-> CoA + 0.01 1ag3p_BS  (cytosol)

12. glycerol-3-phosphate O-acyltransferase, EC 2.3.1.15
   Glycerol-3-phosphate + 0.1 Palmitoyl-CoA + 0.03 strcoa + 0.03 Myristoyl-CoA + 0.07 Iso-C17:0 CoA + 0.17 Anteiso-C17:0 CoA + 0.01 Iso-C14:0 CoA + 0.2 Iso-C15:0 CoA + 0.34 Anteiso-C15:0 CoA + 0.05 Iso-C16:0 CoA <-> CoA + 0.01 1ag3p_BS  (cytosol)

13. glycerol-3-phosphate acyltransferase (C12:0), EC 2.3.1.15
   Glycerol-3-phosphate + Dodecanoyl-ACP -> ACP + 1-dodecanoyl-sn-glycerol 3-phosphate  (cytosol)

14. tetradecanoyl-ACP:[acyl-carrier-protein] transferase, EC 2.3.1.1
   CoA + Myristoyl-ACP <-> Myristoyl-CoA + ACP  (cytosol)

15. myristoyl-glycerol-3-phosphate O-acyltransferase, EC 2.3.1.15
   Glycerol-3-phosphate + Myristoyl-CoA -> CoA + 1-tetradecanoyl-sn-glycerol 3-phosphate  (cytosol)

16. 1-tetradecanoyl-sn-glycerol 3-phosphate O-acyltransferase (n-C14:0), EC 2.3.1.51
   Myristoyl-ACP + 1-tetradecanoyl-sn-glycerol 3-phosphate -> ACP + 1,2-ditetradecanoyl-sn-glycerol 3-phosphate  (cytosol)

17. 1-tetradec-7-enoyl-sn-glycerol 3-phosphate O-acyltransferase (n-C14:1), EC 2.3.1.51
   Tetradecenoyl-ACP + 1-tetradec-7-enoyl-sn-glycerol 3-phosphate <-> ACP + 1,2-ditetradec-7-enoyl-sn-glycerol 3-phosphate  (cytosol)

18. 1-octadec-7-enoyl-sn-glycerol 3-phosphate O-acyltransferase (n-C18:1), EC 2.3.1.51
   Octadecenoyl-ACP + 1-octadec-11-enoyl-sn-glycerol 3-phosphate <-> ACP + 1,2-dioctadec-11-enoyl-sn-glycerol 3-phosphate  (cytosol)

19. glycerol-3-phosphate acyltransferase (C14:1), EC 2.3.1.15
   Glycerol-3-phosphate + Tetradecenoyl-ACP <-> ACP + 1-tetradec-7-enoyl-sn-glycerol 3-phosphate  (cytosol)

20. glycerol-3-phosphate acyltransferase (C18:1), EC 2.3.1.15
   Glycerol-3-phosphate + Octadecenoyl-ACP <-> ACP + 1-octadec-11-enoyl-sn-glycerol 3-phosphate  (cytosol)

21. Lysophospholipase L1 (2-acylglycerophosphotidate, n-C18:1) (periplasm), EC 3.1.1.5
   H2O + 1-octadec-11-enoyl-sn-glycerol 3-phosphate -> H+ + Glycerol-3-phosphate + octadecenoate  (cytosol)

22. glycerol-3-phosphate acyltransferase (C14:0), EC 2.3.1.15
   Glycerol-3-phosphate + Myristoyl-ACP -> ACP + 1-tetradecanoyl-sn-glycerol 3-phosphate  (cytosol)

23. Lysophospholipase L1 (2-acylglycerophosphotidate, n-C14:0) (periplasm), EC 3.1.1.5
   H2O + 1-tetradecanoyl-sn-glycerol 3-phosphate -> H+ + Glycerol-3-phosphate + Myristic acid  (cytosol)

24. glycerol-3-phosphate acyltransferase (C16:0), EC 2.3.1.15
   Glycerol-3-phosphate + Palmitoyl-ACP -> ACP + 1-hexadecanoyl-sn-glycerol 3-phosphate  (cytosol)

25. 1-hexadecanoyl-sn-glycerol 3-phosphate O-acyltransferase (n-C16:0), EC 2.3.1.51
   Palmitoyl-ACP + 1-hexadecanoyl-sn-glycerol 3-phosphate -> ACP + 1,2-dihexadecanoyl-sn-glycerol 3-phosphate  (cytosol)

26. CDP-diacylglycerol synthetase (n-C16:0), EC 2.7.7.41
   CTP + 1,2-dihexadecanoyl-sn-glycerol 3-phosphate <-> PPi + CDP-1,2-dihexadecanoylglycerol  (cytosol)

27. Phosphatidylglycerol synthase (n-C16:0), EC 2.7.8.5
   Glycerol-3-phosphate + CDP-1,2-dihexadecanoylglycerol -> CMP + Phosphatidylglycerophosphate dihexadecanoyl  (cytosol)

28. phosphatidylglycerol phosphate phosphatase (n-C16:0), EC 3.1.3.27
   H2O + Phosphatidylglycerophosphate dihexadecanoyl -> Phosphate + H+ + Phosphatidylglycerol dihexadecanoyl  (cytosol)

29. Phosphatidate phosphatase (n-C16:0), EC 3.1.3.4
   H2O + 1,2-dihexadecanoyl-sn-glycerol 3-phosphate -> Phosphate + H+ + 1,2-Diacyl-sn-glycerol dihexadecanoyl  (cytosol)

30. diacylglycerol kinase (n-C16:0), EC 2.7.1.107
   ATP + 1,2-Diacyl-sn-glycerol dihexadecanoyl -> ADP + 1,2-dihexadecanoyl-sn-glycerol 3-phosphate  (cytosol)

31. Lysophospholipase L1 (2-acylglycerophosphotidate, n-C16:0) (periplasm), EC 3.1.1.5
   H2O + 1-hexadecanoyl-sn-glycerol 3-phosphate -> H+ + Glycerol-3-phosphate + Palmitate  (cytosol)

32. glycerol-3-phosphate acyltransferase (C16:1), EC 2.3.1.15
   Glycerol-3-phosphate + Hexadecenoyl-ACP -> ACP + 1-hexadec-9-enoyl-sn-glycerol 3-phosphate  (cytosol)

33. 1-hexadec-7-enoyl-sn-glycerol 3-phosphate O-acyltransferase (n-C16:1), EC 2.3.1.51
   Hexadecenoyl-ACP + 1-hexadec-9-enoyl-sn-glycerol 3-phosphate -> ACP + 1,2-dihexadec-9-enoyl-sn-glycerol 3-phosphate  (cytosol)

34. CDP-diacylglycerol synthetase (n-C16:1), EC 2.7.7.41
   CTP + 1,2-dihexadec-9-enoyl-sn-glycerol 3-phosphate <-> PPi + CDP-1,2-dihexadec-9-enoylglycerol  (cytosol)

35. Phosphatidylglycerol synthase (n-C16:1), EC 2.7.8.5
   Glycerol-3-phosphate + CDP-1,2-dihexadec-9-enoylglycerol <-> CMP + Phosphatidylglycerophosphate dihexadec-9-enoyl  (cytosol)

36. phosphatidylglycerol phosphate phosphatase (n-C16:1), EC 3.1.3.27
   H2O + Phosphatidylglycerophosphate dihexadec-9-enoyl -> Phosphate + H+ + Phosphatidylglycerol dihexadec-9-enoyl  (cytosol)

37. Phosphatidate phosphatase (n-C16:1), EC 3.1.3.4
   H2O + 1,2-dihexadec-9-enoyl-sn-glycerol 3-phosphate -> Phosphate + H+ + 1,2-Diacyl-sn-glycerol dihexadec-9-enoyl  (cytosol)

38. diacylglycerol kinase (n-C16:1), EC 2.7.1.107
   ATP + 1,2-Diacyl-sn-glycerol dihexadec-9-enoyl -> ADP + 1,2-dihexadec-9-enoyl-sn-glycerol 3-phosphate  (cytosol)

39. Lysophospholipase L1 (2-acylglycerophosphotidate, n-C16:1) (periplasm), EC 3.1.1.5
   H2O + 1-hexadec-9-enoyl-sn-glycerol 3-phosphate -> H+ + Glycerol-3-phosphate + hexadecenoate  (cytosol)

40. glycerol-3-phosphate acyltransferase (C18:0), EC 2.3.1.15
   Glycerol-3-phosphate + Octadecanoyl-ACP -> ACP + 1-octadecanoyl-sn-glycerol 3-phosphate  (cytosol)

41. 1-octadecanoyl-sn-glycerol 3-phosphate O-acyltransferase (n-C18:0), EC 2.3.1.51
   Octadecanoyl-ACP + 1-octadecanoyl-sn-glycerol 3-phosphate -> ACP + 1,2-dioctadecanoyl-sn-glycerol 3-phosphate  (cytosol)

42. CDP-diacylglycerol synthetase (n-C18:0), EC 2.7.7.41
   CTP + 1,2-dioctadecanoyl-sn-glycerol 3-phosphate <-> PPi + CDP-1,2-dioctadecanoylglycerol  (cytosol)

43. Phosphatidylglycerol synthase (n-C18:0), EC 2.7.8.5
   Glycerol-3-phosphate + CDP-1,2-dioctadecanoylglycerol <-> CMP + Phosphatidylglycerophosphate dioctadecanoyl  (cytosol)

44. phosphatidylglycerol phosphate phosphatase (n-C18:0), EC 3.1.3.27
   H2O + Phosphatidylglycerophosphate dioctadecanoyl -> Phosphate + H+ + Phosphatidylglycerol dioctadecanoyl  (cytosol)

45. Phosphatidate phosphatase (n-C18:0), EC 3.1.3.4
   H2O + 1,2-dioctadecanoyl-sn-glycerol 3-phosphate -> Phosphate + H+ + 1,2-Diacyl-sn-glycerol dioctadecanoyl  (cytosol)

46. diacylglycerol kinase (n-C18:0), EC 2.7.1.107
   ATP + 1,2-Diacyl-sn-glycerol dioctadecanoyl -> ADP + 1,2-dioctadecanoyl-sn-glycerol 3-phosphate  (cytosol)

47. Lysophospholipase L1 (2-acylglycerophosphotidate, n-C18:0) (periplasm), EC 3.1.1.5
   H2O + 1-octadecanoyl-sn-glycerol 3-phosphate -> H+ + Glycerol-3-phosphate + ocdca  (cytosol)

48. Phosphatidylglycerol synthase (n-C12:0), EC 2.7.8.5
   Glycerol-3-phosphate + CDP-1,2-didodecanoylglycerol <-> CMP + Phosphatidylglycerophosphate didodecanoyl  (cytosol)

49. phosphatidylglycerol phosphate phosphatase (n-C14:0), EC 3.1.3.27
   H2O + Phosphatidylglycerophosphate didodecanoyl -> Phosphate + H+ + Phosphatidylglycerol didodecanoyl  (cytosol)

50. Phosphatidylglycerol synthase (n-C14:0), EC 2.7.8.5
   Glycerol-3-phosphate + CDP-1,2-ditetradecanoylglycerol <-> CMP + Phosphatidylglycerophosphate ditetradecanoyl  (cytosol)

51. phosphatidylglycerol phosphate phosphatase (n-C14:0), EC 3.1.3.27
   H2O + Phosphatidylglycerophosphate ditetradecanoyl -> Phosphate + H+ + Phosphatidylglycerol ditetradecanoyl  (cytosol)

52. Phosphatidylglycerol synthase (n-C14:1), EC 2.7.8.5
   Glycerol-3-phosphate + CDP-1,2-ditetradec-7-enoylglycerol <-> CMP + Phosphatidylglycerophosphate ditetradec-7-enoyl  (cytosol)

53. phosphatidylglycerol phosphate phosphatase (n-C14:1), EC 3.1.3.27
   H2O + Phosphatidylglycerophosphate ditetradec-7-enoyl -> Phosphate + H+ + Phosphatidylglycerol ditetradec-7-enoyl  (cytosol)

54. Phosphatidylglycerol synthase (n-C18:1), EC 2.7.8.5
   Glycerol-3-phosphate + CDP-1,2-dioctadec-11-enoylglycerol <-> CMP + Phosphatidylglycerophosphate dioctadec-11-enoyl  (cytosol)

55. phosphatidylglycerol phosphate phosphatase (n-C18:1), EC 3.1.3.27
   H2O + Phosphatidylglycerophosphate dioctadec-11-enoyl -> Phosphate + H+ + Phosphatidylglycerol dioctadec-11-enoyl  (cytosol)

56. palmitoyl-glycerol-3-phosphate O-acyltransferase, EC 2.3.1.15
   Glycerol-3-phosphate + Palmitoyl-CoA -> CoA + 1-hexadecanoyl-sn-glycerol 3-phosphate  (cytosol)

57. palmitoyl-1-acylglycerol-3-phosphate O-acyltransferase, EC 2.3.1.51
   Palmitoyl-CoA + 1-hexadecanoyl-sn-glycerol 3-phosphate -> CoA + 1,2-dihexadecanoyl-sn-glycerol 3-phosphate  (cytosol)

58. isoheptadecanoyl-glycerol-3-phosphate O-acyltransferase, EC 2.3.1.15
   Glycerol-3-phosphate + fa11coa -> CoA + 1-isoheptadecanoyl-sn-glycerol 3-phosphate  (cytosol)

59. isoheptadecanoyl-1-acylglycerol-3-phosphate O-acyltransferase, EC 2.3.1.51
   fa11coa + 1-isoheptadecanoyl-sn-glycerol 3-phosphate -> CoA + 1,2-diisoheptadecanoyl-sn-glycerol 3-phosphate  (cytosol)

60. isoheptadecanoyl-phosphatidate cytidylyltransferase, EC 2.7.7.41
   CTP + 1,2-diisoheptadecanoyl-sn-glycerol 3-phosphate <-> PPi + CDP-1,2-diisoheptadecanoylglycerol  (cytosol)

61. isoheptadecanoyl-CDPdiacylglycerol:sn-glycerol-3-phosphate 3-phosphatidyltransferase, EC 2.7.8.5
   Glycerol-3-phosphate + CDP-1,2-diisoheptadecanoylglycerol -> CMP + Diisoheptadecanoylphosphatidylglycerophosphate  (cytosol)

62. isoheptadecanoyl-Phosphatidylglycerophosphate phosphohydrolase, EC 3.1.3.27
   H2O + Diisoheptadecanoylphosphatidylglycerophosphate -> Phosphate + H+ + Diisoheptadecanoylphosphatidylglycerol  (cytosol)

63. isoheptadecanoyl-phosphatidic acid phosphatase, EC 3.1.3.4
   H2O + 1,2-diisoheptadecanoyl-sn-glycerol 3-phosphate -> Phosphate + H+ + 1,2-Diisoheptadecanoyl-sn-glycerol  (cytosol)

64. isoheptadecanoyl-Diacylglycerol kinase, EC 2.7.1.107
   ATP + 1,2-Diisoheptadecanoyl-sn-glycerol -> ADP + 1,2-diisoheptadecanoyl-sn-glycerol 3-phosphate  (cytosol)

65. anteisoheptadecanoyl-glycerol-3-phosphate O-acyltransferase, EC 2.3.1.15
   Glycerol-3-phosphate + fa12coa -> CoA + 1-anteisoheptadecanoyl-sn-glycerol 3-phosphate  (cytosol)

66. anteisoheptadecanoyl-1-acylglycerol-3-phosphate O-acyltransferase, EC 2.3.1.51
   fa12coa + 1-anteisoheptadecanoyl-sn-glycerol 3-phosphate -> CoA + 1,2-dianteisoheptadecanoyl-sn-glycerol 3-phosphate  (cytosol)

67. anteisoheptadecanoyl-phosphatidate cytidylyltransferase, EC 2.7.7.41
   CTP + 1,2-dianteisoheptadecanoyl-sn-glycerol 3-phosphate <-> PPi + CDP-1,2-dianteisoheptadecanoylglycerol  (cytosol)

68. anteisoheptadecanoyl-CDPdiacylglycerol:sn-glycerol-3-phosphate 3-phosphatidyltransferase, EC 2.7.8.5
   Glycerol-3-phosphate + CDP-1,2-dianteisoheptadecanoylglycerol -> CMP + Dianteisoheptadecanoylphosphatidylglycerophosphate  (cytosol)

69. anteisoheptadecanoyl-Phosphatidylglycerophosphate phosphohydrolase, EC 3.1.3.27
   H2O + Dianteisoheptadecanoylphosphatidylglycerophosphate -> Phosphate + H+ + Dianteisoheptadecanoylphosphatidylglycerol  (cytosol)

70. anteisoheptadecanoyl-phosphatidic acid phosphatase, EC 3.1.3.4
   H2O + 1,2-dianteisoheptadecanoyl-sn-glycerol 3-phosphate -> Phosphate + H+ + 1,2-Dianteisoheptadecanoyl-sn-glycerol  (cytosol)

71. anteisoheptadecanoyl-Diacylglycerol kinase, EC 2.7.1.107
   ATP + 1,2-Dianteisoheptadecanoyl-sn-glycerol -> ADP + 1,2-dianteisoheptadecanoyl-sn-glycerol 3-phosphate  (cytosol)

72. isotetradecanoyl-glycerol-3-phosphate O-acyltransferase, EC 2.3.1.15
   Glycerol-3-phosphate + fa1coa -> CoA + 1-isotetradecanoyl-sn-glycerol 3-phosphate  (cytosol)

73. isotetradecanoyl-1-acylglycerol-3-phosphate O-acyltransferase, EC 2.3.1.51
   fa1coa + 1-isotetradecanoyl-sn-glycerol 3-phosphate -> CoA + 1,2-diisotetradecanoyl-sn-glycerol 3-phosphate  (cytosol)

74. isotetradecanoyl-phosphatidate cytidylyltransferase, EC 2.7.7.41
   CTP + 1,2-diisotetradecanoyl-sn-glycerol 3-phosphate <-> PPi + CDP-1,2-diisotetradecanoylglycerol  (cytosol)

75. isotetradecanoyl-CDPdiacylglycerol:sn-glycerol-3-phosphate 3-phosphatidyltransferase, EC 2.7.8.5
   Glycerol-3-phosphate + CDP-1,2-diisotetradecanoylglycerol -> CMP + Diisotetradecanoylphosphatidylglycerophosphate  (cytosol)

76. isotetradecanoyl-Phosphatidylglycerophosphate phosphohydrolase, EC 3.1.3.27
   H2O + Diisotetradecanoylphosphatidylglycerophosphate -> Phosphate + H+ + Diisotetradecanoylphosphatidylglycerol  (cytosol)

77. isotetradecanoyl-phosphatidic acid phosphatase, EC 3.1.3.4
   H2O + 1,2-diisotetradecanoyl-sn-glycerol 3-phosphate -> Phosphate + H+ + 1,2-Diisotetradecanoyl-sn-glycerol  (cytosol)

78. isotetradecanoyl-Diacylglycerol kinase, EC 2.7.1.107
   ATP + 1,2-Diisotetradecanoyl-sn-glycerol -> ADP + 1,2-diisotetradecanoyl-sn-glycerol 3-phosphate  (cytosol)

79. isopentadecanoyl-glycerol-3-phosphate O-acyltransferase, EC 2.3.1.15
   Glycerol-3-phosphate + fa3coa -> CoA + 1-isopentadecanoyl-sn-glycerol 3-phosphate  (cytosol)

80. isopentadecanoyl-1-acylglycerol-3-phosphate O-acyltransferase, EC 2.3.1.51
   fa3coa + 1-isopentadecanoyl-sn-glycerol 3-phosphate -> CoA + 1,2-diisopentadecanoyl-sn-glycerol 3-phosphate  (cytosol)

81. isopentadecanoyl-phosphatidate cytidylyltransferase, EC 2.7.7.41
   CTP + 1,2-diisopentadecanoyl-sn-glycerol 3-phosphate <-> PPi + CDP-1,2-diisopentadecanoylglycerol  (cytosol)

82. isopentadecanoyl-CDPdiacylglycerol:sn-glycerol-3-phosphate 3-phosphatidyltransferase, EC 2.7.8.5
   Glycerol-3-phosphate + CDP-1,2-diisopentadecanoylglycerol -> CMP + Diisopentadecanoylphosphatidylglycerophosphate  (cytosol)

83. isopentadecanoyl-Phosphatidylglycerophosphate phosphohydrolase, EC 3.1.3.27
   H2O + Diisopentadecanoylphosphatidylglycerophosphate -> Phosphate + H+ + Diisopentadecanoylphosphatidylglycerol  (cytosol)

84. isopentadecanoyl-phosphatidic acid phosphatase, EC 3.1.3.4
   H2O + 1,2-diisopentadecanoyl-sn-glycerol 3-phosphate -> Phosphate + H+ + 1,2-Diisopentadecanoyl-sn-glycerol  (cytosol)

85. isopentadecanoyl-Diacylglycerol kinase, EC 2.7.1.107
   ATP + 1,2-Diisopentadecanoyl-sn-glycerol -> ADP + 1,2-diisopentadecanoyl-sn-glycerol 3-phosphate  (cytosol)

86. anteisopentadecanoyl-glycerol-3-phosphate O-acyltransferase, EC 2.3.1.15
   Glycerol-3-phosphate + fa4coa -> CoA + 1-anteisopentadecanoyl-sn-glycerol 3-phosphate  (cytosol)

87. anteisopentadecanoyl-1-acylglycerol-3-phosphate O-acyltransferase, EC 2.3.1.51
   fa4coa + 1-anteisopentadecanoyl-sn-glycerol 3-phosphate -> CoA + 1,2-dianteisopentadecanoyl-sn-glycerol 3-phosphate  (cytosol)

88. anteisopentadecanoyl-phosphatidate cytidylyltransferase, EC 2.7.7.41
   CTP + 1,2-dianteisopentadecanoyl-sn-glycerol 3-phosphate <-> PPi + CDP-1,2-dianteisopentadecanoylglycerol  (cytosol)

89. anteisopentadecanoyl-CDPdiacylglycerol:sn-glycerol-3-phosphate 3-phosphatidyltransferase, EC 2.7.8.5
   Glycerol-3-phosphate + CDP-1,2-dianteisopentadecanoylglycerol -> CMP + Dianteisopentadecanoylphosphatidylglycerophosphate  (cytosol)

90. anteisopentadecanoyl-Phosphatidylglycerophosphate phosphohydrolase, EC 3.1.3.27
   H2O + Dianteisopentadecanoylphosphatidylglycerophosphate -> Phosphate + H+ + Dianteisopentadecanoylphosphatidylglycerol  (cytosol)

91. anteisopentadecanoyl-phosphatidic acid phosphatase, EC 3.1.3.4
   H2O + 1,2-dianteisopentadecanoyl-sn-glycerol 3-phosphate -> Phosphate + H+ + 1,2-Dianteisopentadecanoyl-sn-glycerol  (cytosol)

92. anteisopentadecanoyl-Diacylglycerol kinase, EC 2.7.1.107
   ATP + 1,2-Dianteisopentadecanoyl-sn-glycerol -> ADP + 1,2-dianteisopentadecanoyl-sn-glycerol 3-phosphate  (cytosol)

93. isohexadecanoyl-glycerol-3-phosphate O-acyltransferase, EC 2.3.1.15
   Glycerol-3-phosphate + fa6coa -> CoA + 1-isohexadecanoyl-sn-glycerol 3-phosphate  (cytosol)

94. isohexadecanoyl-1-acylglycerol-3-phosphate O-acyltransferase, EC 2.3.1.51
   fa6coa + 1-isohexadecanoyl-sn-glycerol 3-phosphate -> CoA + 1,2-diisohexadecanoyl-sn-glycerol 3-phosphate  (cytosol)

95. isohexadecanoyl-phosphatidate cytidylyltransferase, EC 2.7.7.41
   CTP + 1,2-diisohexadecanoyl-sn-glycerol 3-phosphate <-> PPi + CDP-1,2-diisohexadecanoylglycerol  (cytosol)

96. isohexadecanoyl-CDPdiacylglycerol:sn-glycerol-3-phosphate 3-phosphatidyltransferase, EC 2.7.8.5
   Glycerol-3-phosphate + CDP-1,2-diisohexadecanoylglycerol -> CMP + Diisohexadecanoylphosphatidylglycerophosphate  (cytosol)

97. isohexadecanoyl-Phosphatidylglycerophosphate phosphohydrolase, EC 3.1.3.27
   H2O + Diisohexadecanoylphosphatidylglycerophosphate -> Phosphate + H+ + Diisohexadecanoylphosphatidylglycerol  (cytosol)

98. isohexadecanoyl-phosphatidic acid phosphatase, EC 3.1.3.4
   H2O + 1,2-diisohexadecanoyl-sn-glycerol 3-phosphate -> Phosphate + H+ + 1,2-Diisohexadecanoyl-sn-glycerol  (cytosol)

99. isohexadecanoyl-Diacylglycerol kinase, EC 2.7.1.107
   ATP + 1,2-Diisohexadecanoyl-sn-glycerol -> ADP + 1,2-diisohexadecanoyl-sn-glycerol 3-phosphate  (cytosol)

100. stearoyl-1-acylglycerol-3-phosphate O-acyltransferase, EC 2.3.1.51
   strcoa + 1-octadecanoyl-sn-glycerol 3-phosphate -> CoA + 1,2-dioctadecanoyl-sn-glycerol 3-phosphate  (cytosol)

101. myristoyl-1-acylglycerol-3-phosphate O-acyltransferase, EC 2.3.1.51
   Myristoyl-CoA + 1-tetradecanoyl-sn-glycerol 3-phosphate -> CoA + 1,2-ditetradecanoyl-sn-glycerol 3-phosphate  (cytosol)

102. CDP-diacylglycerol synthetase (n-C14:0), EC 2.7.7.41
   CTP + 1,2-ditetradecanoyl-sn-glycerol 3-phosphate <-> PPi + CDP-1,2-ditetradecanoylglycerol  (cytosol)

103. Phosphatidate phosphatase (n-C14:0), EC 3.1.3.4
   H2O + 1,2-ditetradecanoyl-sn-glycerol 3-phosphate -> Phosphate + H+ + 1,2-Diacyl-sn-glycerol ditetradecanoyl  (cytosol)

104. diacylglycerol kinase (n-C14:0), EC 2.7.1.107
   ATP + 1,2-Diacyl-sn-glycerol ditetradecanoyl -> ADP + 1,2-ditetradecanoyl-sn-glycerol 3-phosphate  (cytosol)

105. Lysophospholipase L1 (2-acylglycerophosphotidate, n-C14:1) (periplasm), EC 3.1.1.5
   H2O + 1-tetradec-7-enoyl-sn-glycerol 3-phosphate -> H+ + Glycerol-3-phosphate + tetradecenoate  (cytosol)

106. CDP-diacylglycerol synthetase (n-C18:1), EC 2.7.7.41
   CTP + 1,2-dioctadec-11-enoyl-sn-glycerol 3-phosphate <-> PPi + CDP-1,2-dioctadec-11-enoylglycerol  (cytosol)

107. Phosphatidate phosphatase (n-C18:1), EC 3.1.3.4
   H2O + 1,2-dioctadec-11-enoyl-sn-glycerol 3-phosphate -> Phosphate + H+ + 1,2-Diacyl-sn-glycerol dioctadec-11-enoyl  (cytosol)

108. diacylglycerol kinase (n-C18:1), EC 2.7.1.107
   ATP + 1,2-Diacyl-sn-glycerol dioctadec-11-enoyl -> ADP + 1,2-dioctadec-11-enoyl-sn-glycerol 3-phosphate  (cytosol)

109. CDP-diacylglycerol synthetase (n-C14:1), EC 2.7.7.41
   CTP + 1,2-ditetradec-7-enoyl-sn-glycerol 3-phosphate <-> PPi + CDP-1,2-ditetradec-7-enoylglycerol  (cytosol)

110. Phosphatidate phosphatase (n-C14:1), EC 3.1.3.4
   H2O + 1,2-ditetradec-7-enoyl-sn-glycerol 3-phosphate -> Phosphate + H+ + 1,2-Diacyl-sn-glycerol ditetradec-7-enoyl  (cytosol)

111. diacylglycerol kinase (n-C14:1), EC 2.7.1.107
   ATP + 1,2-Diacyl-sn-glycerol ditetradec-7-enoyl -> ADP + 1,2-ditetradec-7-enoyl-sn-glycerol 3-phosphate  (cytosol)

112. 1-tetradecanoyl-sn-glycerol 3-phosphate O-acyltransferase (n-C12:0), EC 2.3.1.51
   Dodecanoyl-ACP + 1-dodecanoyl-sn-glycerol 3-phosphate -> ACP + 1,2-didodecanoyl-sn-glycerol 3-phosphate  (cytosol)

113. CDP-diacylglycerol synthetase (n-C12:0), EC 2.7.7.41
   CTP + 1,2-didodecanoyl-sn-glycerol 3-phosphate <-> PPi + CDP-1,2-didodecanoylglycerol  (cytosol)

114. Phosphatidate phosphatase (n-C12:0), EC 3.1.3.4
   H2O + 1,2-didodecanoyl-sn-glycerol 3-phosphate -> Phosphate + H+ + 1,2-Diacyl-sn-glycerol didodecanoyl  (cytosol)

115. diacylglycerol kinase (n-C12:0), EC 2.7.1.107
   ATP + 1,2-Diacyl-sn-glycerol didodecanoyl -> ADP + 1,2-didodecanoyl-sn-glycerol 3-phosphate  (cytosol)

116. Lysophospholipase L1 (2-acylglycerophosphotidate, n-C12:0) (periplasm), EC 3.1.1.5
   H2O + 1-dodecanoyl-sn-glycerol 3-phosphate -> H+ + Glycerol-3-phosphate + ddca  (cytosol)

117. Dethiobiotin:sulfur sulfurtransferase, EC 2.8.1.6
   2 S + Dethiobiotin -> BIOT + H2S  (cytosol)

118. Biotin:apo-[acetyl-CoA:carbondioxide ligase (ADP-forming)] ligase, EC 6.3.4.15
   ATP + H+ + BIOT + Apo-[acetyl-CoA carboxylase] -> PPi + AMP + Holo-[acetyl-CoA carboxylase]  (cytosol)

119. sn-Glycero-3-phospho-1-inositol glycerophosphohydrolase, EC 3.1.4.44, 3.1.4.46
   H2O + sn-glycero-3-Phospho-1-inositol -> Glycerol-3-phosphate + L-Inositol  (cytosol)

120. 5-Methyltetrahyfrofolate:(acceptor) oxidoreductase, EC 1.5.1.20, 1.7.99.5
   5-10-Methylenetetrahydrofolate + FADH2 <-> FAD + 5-Methyltetrahydrofolate  (cytosol)

121. Cystathionine L-homocysteine-lyase (deaminating), EC 4.4.1.8
   H2O + Cystathionine <-> NH3 + Pyruvate + Homocysteine  (cytosol)

122. 2-Acetolactate pyruvate-lyase (carboxylating), EC 2.2.1.6
   TPP + ALCTT <-> Pyruvate + 2-Hydroxyethyl-ThPP  (cytosol)

123. (2S)-2-{[1-(R)-carboxyethyl]amino}pentanoate dehydrogenase (NAD+,, EC 1.5.1.28
   NADH + Pyruvate + H+ + L-Norvaline -> H2O + NAD + (2S)-2-{[1-(R)-Carboxyethyl]amino}pentanoate  (cytosol)

124. rxn05938, EC 1.2.7.1
   CoA + Pyruvate + Oxidizedferredoxin -> CO2 + Acetyl-CoA + H+ + Reducedferredoxin  (cytosol)

125. Acetyl-CoA:chloramphenicol O3-acetyltransferase, EC 2.3.1.28
   Acetyl-CoA + Chloramphenicol -> CoA + Chloramphenicol 3-acetate  (cytosol)

126. Acetyl-CoA:carbon-dioxide ligase (ADP-forming), EC 6.4.1.2
   Acetyl-CoA + Carboxybiotin-carboxyl-carrier protein -> Malonyl-CoA + Holo-[carboxylase]  (cytosol)

127. biotin-carboxyl-carrier-protein:carbon-dioxide ligase (ADP-forming), EC 6.3.4.14
   ATP + H2CO3 + Holo-[carboxylase] <-> ADP + Phosphate + H+ + Carboxybiotin-carboxyl-carrier protein  (cytosol)

128. Acetyl-CoA:histone acetyltransferase, EC 2.3.1.48
   Acetyl-CoA + Histone-L-lysine -> CoA + Acetylhistone  (cytosol)

129. acetyl-CoA:phosphinothricin N-acetyltransferase, EC 2.3.1.183
   Acetyl-CoA + Phosphinothricin <-> CoA + N-Acetylphinothricin  (cytosol)

130. L-Glutamate:ferredoxin oxidoreductase (transaminating), EC 1.4.7.1
   2 L-Glutamate + Oxidizedferredoxin <-> 2-Oxoglutarate + L-Glutamine + 2 H+ + Reducedferredoxin  (cytosol)

131. 4-Hydroxy-L-glutamate:2-oxoglutarate aminotransferase, EC 2.6.1.23, 2.6.1.1
   2-Oxoglutarate + 4-Hydroxy-L-glutamate <-> L-Glutamate + 4-Hydroxy-2-oxoglutarate  (cytosol)

132. 10-Formyltetrahydrofolate:L-glutamate ligase (ADP-forming), EC 6.3.2.12, 6.3.2.17
   ATP + L-Glutamate + 10-Formyltetrahydrofolate -> ADP + Phosphate + H+ + 10-Formyl-THF-L-glutamate  (cytosol)

133. 10-Formyltetrahydrofolyl L-glutamate:L-glutamate gamma-ligase, EC 6.3.2.17
   ATP + L-Glutamate + 10-Formyl-THF-L-glutamate -> ADP + Phosphate + H+ + 10-Formyl-THF-polyglutamate  (cytosol)

134. D-Lysine:2-oxoglutarate aminotransferase, EC 2.6.1.21
   2-Oxoglutarate + D-Lysine <-> L-Glutamate + 2-Oxo-6-aminocaproate  (cytosol)

135. 2-oxoglutarate synthase (rev), EC 1.2.7.3
   CO2 + H+ + Succinyl-CoA + Reducedferredoxin <-> CoA + 2-Oxoglutarate + Oxidizedferredoxin  (cytosol)

136. rxn11732, EC 1.1.1.95
   NADH + 2-Oxoglutarate + H+ -> NAD + 2-Hydroxyglutarate  (cytosol)

137. 2-oxobutanoate:ferredoxin 2-oxidoreductase (CoA-propionylating), EC 1.2.7.1, 1.2.7.2
   CoA + 2-Oxobutyrate + Oxidizedferredoxin <-> CO2 + H+ + Propionyl-CoA + Reducedferredoxin  (cytosol)

138. 3-(indol-3-yl)pyruvate:ferredoxin oxidoreductase, EC 1.2.7.8
   CO2 + H+ + S-2-(Indol-3-yl)acetyl-CoA + Reducedferredoxin -> CoA + Indolepyruvate + Oxidizedferredoxin  (cytosol)

139. PDH2, EC 1.2.7.1
   CoA + Pyruvate + FMN + H+ -> CO2 + Acetyl-CoA + FMNH2  (cytosol)

140. TMDSf, EC 2.1.1.45
   5-10-Methylenetetrahydrofolate + dUMP + FMNH2 <-> FMN + Tetrahydrofolate + dTMP  (cytosol)

141. rxn90004, EC 2.7.1.40
   Pyruvate + dCTP <-> Phosphoenolpyruvate + dCDP  (cytosol)

142. CTP:pyruvate O2-phosphotransferase, EC 2.7.1.40
   Phosphoenolpyruvate + CDP -> Pyruvate + CTP  (cytosol)

143. rxn90005, EC 2.7.1.40
   Pyruvate + TTP <-> Phosphoenolpyruvate + dTDP  (cytosol)

144. UTP:pyruvate O2-phosphotransferase, EC 2.7.1.40
   UDP + Phosphoenolpyruvate -> Pyruvate + UTP  (cytosol)

145. UDP-N-acetylglucosamine diphosphorylase, EC 2.7.7.23
   UTP + N-Acetyl-D-glucosamine1-phosphate <-> PPi + UDP-N-acetyl-D-galactosamine  (cytosol)

146. UDP-N-acetyl-D-galactosamine:D-glucuronyl-N-acetyl-1,3-beta-D-, EC 2.4.1.175
   UDP-N-acetyl-D-galactosamine + D-Glucuronyl-N-acetyl-1,3-beta-D-galactosaminylproteoglycan <-> UDP + N-Acetyl-beta-D-galactosaminyl-1,4-beta-D-glucuronyl-N-acetyl-1,3- beta-D-galactosaminylproteoglycan  (cytosol)

147. ITP:pyruvate O2-phosphotransferase, EC 2.7.1.40
   Phosphoenolpyruvate + IDP -> Pyruvate + ITP  (cytosol)

148. ITP:Sedoheptulose 7-phosphate 1-phosphotransferase, EC 2.7.1.11
   ITP + Sedoheptulose7-phosphate -> IDP + Sedoheptulose 1,7-bisphosphate  (cytosol)

149. adentylate kinase (ITP), EC 2.7.4.3
   AMP + ITP <-> ADP + IDP  (cytosol)

150. ribonucleoside-triphosphate reductase (CTP) (flavodoxin)
   CTP + flavodoxin (reduced) <-> H2O + dCTP + flavodoxin (oxidized)  (cytosol)

151. flavodoxin reductase (NADPH), EC 1.18.1.2
   NADPH + H+ + flavodoxin (oxidized) <-> NADP + flavodoxin (reduced)  (cytosol)

152. ribonucleoside-triphosphate reductase (ATP) (flavodoxin)
   ATP + flavodoxin (reduced) <-> H2O + dATP + flavodoxin (oxidized)  (cytosol)

153. rxn90003, EC 2.7.2.3
   H+ + dATP + 3-Phosphoglycerate <-> dADP + 1,3-Bisphospho-D-glycerate  (cytosol)

154. rxn90002, EC 2.7.2.3
   H+ + 3-Phosphoglycerate + dGTP <-> 1,3-Bisphospho-D-glycerate + dGDP  (cytosol)

155. phosphopantothenate-cysteine ligase, EC 6.3.2.5
   CTP + L-Cysteine + 4-phosphopantothenate -> Phosphate + H+ + CDP + (R)-4'-Phosphopantothenoyl-L-cysteine  (cytosol)

156. (S)-2-Aceto-2-hydroxybutanoate pyruvate-lyase (carboxylating), EC 2.2.1.6
   2-Oxobutyrate + 2-Hydroxyethyl-ThPP -> TPP + 2-Aceto-2-hydroxybutanoate  (cytosol)

157. D-xylulose-5-phosphate:thiamin diphosphate, EC 2.2.1.1, 2.2.1.3
   TPP + D-Xylulose5-phosphate <-> Glyceraldehyde3-phosphate + 2-(1,2-Dihydroxyethyl)-TPP  (cytosol)

158. D-Sedoheptulose-7-phosphate:thiamin diphosphate, EC 2.2.1.1
   TPP + Sedoheptulose7-phosphate <-> ribose-5-phosphate + 2-(1,2-Dihydroxyethyl)-TPP  (cytosol)

159. S-(5-deoxy-D-ribos-5-yl)-L-homocysteine homocysteine-lyase, EC 4.4.1.21
   H2O + S-Ribosylhomocysteine -> D-Ribose + Homocysteine  (cytosol)

160. N-D-ribosylpurine ribohydrolase, EC 3.2.2.1
   H2O + Nebularine <-> D-Ribose + Purine  (cytosol)

161. Purine nucleoside:orthophosphate ribosyltransferase, EC 2.4.2.1
   Phosphate + H+ + Nebularine <-> Purine + Ribose 1-phosphate  (cytosol)

162. citrate hydro-lyase, EC 4.2.1.3
   Citrate <-> Isocitrate  (cytosol)

163. butanoate:NAD+ delta2-oxidoreductase, EC 1.3.1.31
   NADH + H+ + 2-Butenoate -> NAD + Butyrate  (cytosol)

164. 3-Hydroxy-2-methylpropanoate:NAD+ oxidoreductase, EC 1.1.1.31, 1.1.1.35
   NADH + H+ + 3-Oxo-2-methylpropanoate -> NAD + 3-Hydroxyisobutyrate  (cytosol)

165. succinyl-CoA:3-hydroxy-3-methylglutarate CoA-transferase, EC 2.8.3.13
   Succinyl-CoA + Meglutol <-> Succinate + HMG-CoA  (cytosol)

166. O-Succinyl-L-homoserine succinate-lyase (adding cysteine), EC 2.5.1.48, 4.2.99.9
   Succinate + Cystathionine <-> L-Cysteine + O-Succinyl-L-homoserine  (cytosol)

167. thiazole phosphate synthesis (xylulose 5-phosphate), yeast-specific
   Glycine + H+ + L-Cysteine + D-Xylulose5-phosphate + O-Acetyl-L-homoserine -> 3 H2O + CO2 + NH3 + Pyruvate + Acetate + GABA + 4-Methyl-5--2-phosphoethyl-thiazole  (cytosol)

168. O-Acetylhomoserine succinate-lyase (adding cysteine), EC 2.5.1.48
   Selenocysteine + O-Acetylhomoserine <-> Acetate + H+ + Selenocystathionine  (cytosol)

169. Pyrimidine-5'-nucleotide phosphoribo(deoxyribo)hydrolase, EC 3.2.2.10
   H2O + Pyrimidine 5'-nucleotide -> 3 H+ + ribose-5-phosphate + Pyrimidine  (cytosol)

170. Shikimate:NADP+ 5-oxidoreductase, EC 1.1.1.25
   NADPH + H+ + 5-Dehydroshikimate -> NADP + Shikimate  (cytosol)

171. NG,NG-Dimethyl-L-arginine dimethylamidohydrolase, EC 3.5.3.18
   H2O + NG,NG-Dimethyl-L-arginine -> Citrulline + (CH3)2NH  (cytosol)

172. 2-Acyl-sn-glycero-3-phosphocholine acylhydrolase, EC 3.1.1.5
   H2O + 3-Lysolecithin -> Carboxylic acid + H+ + Glycerophosphocholine  (cytosol)

173. (R)-10-Hydroxystearate 10-hydro-lyase, EC 4.2.1.53
   H2O + Oleate -> (R)-10-Hydroxystearate  (cytosol)